A KEGG organism pathway
Organism: Natrinema halophilum (Prokaryotes > Archaea > Methanobacteriota > Natrinema)
Projected from a reference pathway through KEGG orthologs, so not all of it need apply to this organism.

Reaction sequence 1:
(1) Pyruvate => (S)-2-Acetolactate. (S)-2-Acetolactate + CO2 <=> 2 Pyruvate (R00226, EC 2.2.1.6). Catalysed by acetolactate synthase I/II/III large subunit: ilvB (HYG82_08810), HYG82_18700; acetolactate synthase I/III small subunit: ilvN (HYG82_08815).
(2) (S)-2-Acetolactate <=> 3-Hydroxy-3-methyl-2-oxobutanoic acid (R05071, EC 1.1.1.86). Catalysed by ketol-acid reductoisomerase: ilvC (HYG82_08820).
(3) 3-Hydroxy-3-methyl-2-oxobutanoic acid <=> (R)-2,3-Dihydroxy-3-methylbutanoate. (R)-2,3-Dihydroxy-3-methylbutanoate + NADP+ <=> 3-Hydroxy-3-methyl-2-oxobutanoic acid + NADPH + H+ (R04440, EC 1.1.1.86). Catalysed by ketol-acid reductoisomerase: ilvC.
- Alternative to steps 2-3: (S)-2-Acetolactate => (R)-2,3-Dihydroxy-3-methylbutanoate. (R)-2,3-Dihydroxy-3-methylbutanoate + NADP+ <=> (S)-2-Acetolactate + NADPH + H+ (R04439, EC 1.1.1.86). Catalysed by ketol-acid reductoisomerase: ilvC.
(4) (R)-2,3-Dihydroxy-3-methylbutanoate => 3-Methyl-2-oxobutanoic acid. (R)-2,3-Dihydroxy-3-methylbutanoate <=> 3-Methyl-2-oxobutanoic acid + H2O (R04441, EC 4.2.1.9). Catalysed by dihydroxy-acid dehydratase: ilvD (HYG82_05360).
(5) 3-Methyl-2-oxobutanoic acid => L-Valine. L-Valine + 2-Oxoglutarate <=> 3-Methyl-2-oxobutanoic acid + L-Glutamate (R01214, EC 2.6.1.42). Catalysed by branched-chain amino acid aminotransferase: HYG82_08280, HYG82_17075.
(6) New starting compound: 2-Oxobutanoate => (S)-2-Aceto-2-hydroxybutanoate. Pyruvate + 2-Oxobutanoate <=> (S)-2-Aceto-2-hydroxybutanoate + CO2 (R08648, EC 2.2.1.6). Catalysed by acetolactate synthase I/II/III large subunit: ilvB, HYG82_18700; acetolactate synthase I/III small subunit: ilvN.
(7) (S)-2-Aceto-2-hydroxybutanoate <=> (R)-3-Hydroxy-3-methyl-2-oxopentanoate (R05069, EC 1.1.1.86). Catalysed by ketol-acid reductoisomerase: ilvC.
(8) (R)-3-Hydroxy-3-methyl-2-oxopentanoate <=> (R)-2,3-Dihydroxy-3-methylpentanoate. (R)-2,3-Dihydroxy-3-methylpentanoate + NADP+ <=> (R)-3-Hydroxy-3-methyl-2-oxopentanoate + NADPH + H+ (R05068, EC 1.1.1.86). Catalysed by ketol-acid reductoisomerase: ilvC.
(9) (R)-2,3-Dihydroxy-3-methylpentanoate => (S)-3-Methyl-2-oxopentanoic acid. (R)-2,3-Dihydroxy-3-methylpentanoate <=> (S)-3-Methyl-2-oxopentanoic acid + H2O (R05070, EC 4.2.1.9). Catalysed by dihydroxy-acid dehydratase: ilvD.
(10) (S)-3-Methyl-2-oxopentanoic acid => L-Isoleucine. L-Isoleucine + 2-Oxoglutarate <=> (S)-3-Methyl-2-oxopentanoic acid + L-Glutamate (R02199, EC 2.6.1.42). Catalysed by branched-chain amino acid aminotransferase: HYG82_08280, HYG82_17075.

Reaction sequence 2:
(1) Pyruvate => (R)-2-Methylmalate. Acetyl-CoA + Pyruvate + H2O <=> (R)-2-Methylmalate + CoA (R07399, EC 2.3.3.21). Catalysed by (R)-citramalate synthase: HYG82_04455.
(2) (R)-2-Methylmalate => 2-Methylmaleate. (R)-2-Methylmalate <=> 2-Methylmaleate + H2O (R03896, EC 4.2.1.35). Catalysed by 3-isopropylmalate/(R)-2-methylmalate dehydratase large subunit: leuC (HYG82_08830); 3-isopropylmalate/(R)-2-methylmalate dehydratase small subunit: leuD (HYG82_08835).
(3) 2-Methylmaleate => D-erythro-3-Methylmalate. 2-Methylmaleate + H2O <=> D-erythro-3-Methylmalate (R03898, EC 4.2.1.35). Catalysed by 3-isopropylmalate/(R)-2-methylmalate dehydratase large subunit: leuC; 3-isopropylmalate/(R)-2-methylmalate dehydratase small subunit: leuD.
(4) D-erythro-3-Methylmalate => 2-Oxobutanoate. 2-Oxobutanoate + CO2 + NADH + H+ <=> D-erythro-3-Methylmalate + NAD+ (R00994, EC 1.1.1.85). Catalysed by 3-isopropylmalate dehydrogenase: HYG82_08845.

Reaction sequence 3:
(1) 3-Methyl-2-oxobutanoic acid + Acetyl-CoA => alpha-Isopropylmalate. alpha-Isopropylmalate + CoA <=> Acetyl-CoA + 3-Methyl-2-oxobutanoic acid + H2O (R01213, EC 2.3.3.13). Catalysed by 2-isopropylmalate synthase: HYG82_08805.
(2) alpha-Isopropylmalate <=> (2R,3S)-3-Isopropylmalate. alpha-Isopropylmalate <=> 2-Isopropylmaleate + H2O (R03968, EC 4.2.1.33). Catalysed by 3-isopropylmalate/(R)-2-methylmalate dehydratase large subunit: leuC; 3-isopropylmalate/(R)-2-methylmalate dehydratase small subunit: leuD. Then: (2R,3S)-3-Isopropylmalate <=> 2-Isopropylmaleate + H2O (R04001, EC 4.2.1.33). Catalysed by 3-isopropylmalate/(R)-2-methylmalate dehydratase large subunit: leuC; 3-isopropylmalate/(R)-2-methylmalate dehydratase small subunit: leuD.
(3) (2R,3S)-3-Isopropylmalate => 4-Methyl-2-oxopentanoate. (2R,3S)-3-Isopropylmalate + NAD+ <=> (2S)-2-Isopropyl-3-oxosuccinate + NADH + H+ (R04426, EC 1.1.1.85). Catalysed by 3-isopropylmalate dehydrogenase: HYG82_08845. Then: 4-Methyl-2-oxopentanoate + CO2 <=> (2S)-2-Isopropyl-3-oxosuccinate (R01652). Non-enzymatic.

Further reactions:
- L-Threonine => 2-Oxobutanoate. L-Threonine <=> 2-Oxobutanoate + Ammonia (R00996, EC 4.3.1.19). Catalysed by threonine dehydratase: ilvA (HYG82_09595), HYG82_09900, ilvA (HYG82_14585).
- L-Leucine <=> 4-Methyl-2-oxopentanoate. L-Leucine + 2-Oxoglutarate <=> 4-Methyl-2-oxopentanoate + L-Glutamate (R01090, EC 2.6.1.42). Catalysed by branched-chain amino acid aminotransferase: HYG82_08280, HYG82_17075.

Name of this pathway: Valine, leucine and isoleucine biosynthesis - Natrinema halophilum
KEGG pathway haly00290
Class: Metabolism > Amino acid metabolism

Modules complete in this genome:
- Valine/isoleucine biosynthesis, pyruvate => valine / 2-oxobutanoate => isoleucine (M00019)
- Isoleucine biosynthesis, pyruvate => 2-oxobutanoate (M00535)
- Isoleucine biosynthesis, threonine => 2-oxobutanoate => isoleucine (M00570)
- Leucine biosynthesis, 2-oxoisovalerate => 2-oxoisocaproate (M00432)
